Organism: Beta vulgaris
Source: MapMan bin assignment (PLAZA 5.0)

Genes assigned to this bin (4):
EL10Ac4g09749 EL10Ac5g11726 EL10Ac6g14864 EL10Ac7g17673

MapMan bin: Chromatin organisation > post-translational histone modification > histone lysine methylation > class-V histone methyltransferase (Suvar)
Identifier: 12.3.3.6
Parent bin: Chromatin organisation > post-translational histone modification > histone lysine methylation
